Protoheme biosynthesis in Corynebacterium durum F0235

Class: Porphyrin-containing compound metabolism. Proteins placed by automatic annotation (unreviewed entries).

Member: coproporphyrin ferrochelatase (EC 4.99.1.9). Genes: HMPREF9997_01115 (L1MHS9)
  Fe-coproporphyrin III + 2 H(+) = coproporphyrin III + Fe(2+) [RHEA:49572]
